Carbon fixation in photosynthetic organisms - Ligilactobacillus faecis
KEGG pathway lfd00710
Organism: Ligilactobacillus faecis (Prokaryotes > Bacteria > Bacilli > Ligilactobacillus)
Genes are placed on KEGG's reference pathway by orthology. The organism may not use every step.
Class: Metabolism > Energy metabolism

Reductive pentose phosphate cycle (Calvin cycle) (module M00165, partly present):
Step 1: CO2 + D-Ribulose 1,5-bisphosphate => 3-Phospho-D-glycerate. Reaction R00024. No gene is listed for this step.
Step 2: 3-Phospho-D-glycerate => 3-Phospho-D-glyceroyl phosphate. ATP + 3-Phospho-D-glycerate <=> ADP + 3-Phospho-D-glyceroyl phosphate (R01512, EC 2.7.2.3). Catalysed by phosphoglycerate kinase: QFX10_07430.
Step 3: 3-Phospho-D-glyceroyl phosphate => D-Glyceraldehyde 3-phosphate. D-Glyceraldehyde 3-phosphate + Orthophosphate + NAD+ <=> 3-Phospho-D-glyceroyl phosphate + NADH + H+ (R01061, EC 1.2.1.12). Catalysed by glyceraldehyde 3-phosphate dehydrogenase (phosphorylating): gap (QFX10_07425).
Step 4: D-Glyceraldehyde 3-phosphate <=> Glycerone phosphate (R01015, EC 5.3.1.1). Catalysed by triosephosphate isomerase (TIM): tpiA (QFX10_07435).
Step 5: D-Glyceraldehyde 3-phosphate + Glycerone phosphate => D-Fructose 1,6-bisphosphate. D-Fructose 1,6-bisphosphate <=> Glycerone phosphate + D-Glyceraldehyde 3-phosphate (R01068, EC 4.1.2.13). Catalysed by fructose-bisphosphate aldolase, class II: QFX10_00875.
Step 6: D-Fructose 1,6-bisphosphate => D-Fructose 6-phosphate. Reaction R00762. No gene is listed for this step.
Step 7: D-Fructose 6-phosphate + D-Glyceraldehyde 3-phosphate => D-Erythrose 4-phosphate + D-Xylulose 5-phosphate. Reaction R01067. No gene is listed for this step.
Step 8: D-Erythrose 4-phosphate + Glycerone phosphate => Sedoheptulose 1,7-bisphosphate. Sedoheptulose 1,7-bisphosphate <=> Glycerone phosphate + D-Erythrose 4-phosphate (R01829, EC 4.1.2.13). Catalysed by fructose-bisphosphate aldolase, class II: QFX10_00875.
Step 9: From the product of step 7: D-Erythrose 4-phosphate + D-Fructose 6-phosphate => Sedoheptulose 7-phosphate + D-Glyceraldehyde 3-phosphate. Reaction R08575. No gene is listed for this step.
Step 10: From the product of step 8: Sedoheptulose 1,7-bisphosphate => Sedoheptulose 7-phosphate. Reaction R01845. No gene is listed for this step.
Step 11: Sedoheptulose 7-phosphate + D-Glyceraldehyde 3-phosphate => D-Ribose 5-phosphate + D-Xylulose 5-phosphate. Reaction R01641. No gene is listed for this step.
Step 12: D-Ribose 5-phosphate <=> D-Ribulose 5-phosphate (R01056, EC 5.3.1.6). Catalysed by ribose 5-phosphate isomerase A: rpiA (QFX10_05585).
Step 13: From the product of step 11: D-Xylulose 5-phosphate => D-Ribulose 5-phosphate. D-Ribulose 5-phosphate <=> D-Xylulose 5-phosphate (R01529, EC 5.1.3.1). Catalysed by ribulose-phosphate 3-epimerase: rpe (QFX10_09325).
Step 14: D-Ribulose 5-phosphate => D-Ribulose 1,5-bisphosphate. Reaction R01523. No gene is listed for this step.

Further reactions:
Oxaloacetate => Phosphoenolpyruvate. ATP + Oxaloacetate <=> ADP + Phosphoenolpyruvate + CO2 (R00341, EC 4.1.1.49). Catalysed by phosphoenolpyruvate carboxykinase (ATP): QFX10_01025.
